# Phosphotransferase system (PTS) - Candidatus Methylopumilus universalis
KEGG pathway muv02060
Organism: Candidatus Methylopumilus universalis (Prokaryotes > Bacteria > Betaproteobacteria > Methylopumilus)
Genes are placed on KEGG's reference pathway by orthology. The organism may not use every step.
Only part of this genome's gene assignments is listed here.
Class: Environmental Information Processing > Membrane transport

Genes:
  ptsP (FIT94_00535): phosphoenolpyruvate-protein phosphotransferase (PTS system enzyme I) [K08483; EC 2.7.3.9]
